Reactions with no subsystem in Treponema primitia ZAS 2
Subsystem of EMBL GEMs Treponema primitia ZAS 2, a genome-scale metabolic model of Treponema primitia ZAS 2. It holds 19 reactions and 20 genes.

reaction | equation | compartment | EC | gene rule | PMID
CYSS2 | O-Acetyl-L-serine + Thiosulfate => Acetate + S-Sulfo-L-cysteine | cytosol | 2.5.1.47 | WP_015706614.1 | -
LL-diaminopimelate aminotransferase | LL-2,6-Diaminoheptanedioate + 2-Oxoglutarate => L-Glutamate + H+ + H2O + 2,3,4,5-Tetrahydrodipicolinate | cytosol | 2.6.1.83 | WP_015708888.1 | -
Biomass reaction | 0.000215957 10-Formyltetrahydrofolate + 0.497466 L-Alanine + 0.000215957 S-Adenosyl-L-methionine + 0.286451 L-Arginine + 0.233442 L-Asparagine + 0.233442 L-Aspartate + 52.4155 ATP + 0.00504062 Calcium + 0.00504062 Chloride + 0.000557809 CoA + 9.68419e-05 Co2+ + 0.129292 CTP + 0.000686609 Cu2+ + 0.0886878 L-Cysteine + 0.0253397 DATP + 0.0261638 DCTP + 0.0261638 DGTP + 0.0253397 DTTP + 0.000215957 FAD + 0.00650293 Fe2+ + 0.00756142 Fe3+ + 0.254849 L-Glutamine + 0.254849 L-Glutamate + 0.59329 Glycine + 0.208303 GTP + 47.0666 H2O + 0.0917461 L-Histidine + 0.281354 L-Isoleucine + 0.189029 Potassium + 0.436303 L-Leucine + 0.332324 L-Lysine + 0.148832 L-Methionine + 0.00840103 Magnesium + 0.000215957 5,10-Methylenetetrahydrofolate + 0.000669178 Mn2+ + 9.68419e-05 Menaquinol 8 + 0.00177318 NAD+ + 0.000432883 NADP+ + 0.179414 L-Phenylalanine + 0.214074 L-Proline + 0.000215957 Pyridoxal 5'-phosphate + 0.000215957 Riboflavin + 0.208977 L-Serine + 0.004201 Sulfate + 0.000215957 5,6,7,8-Tetrahydrofolate + 0.000215957 Thiamine diphosphate + 0.245675 L-Threonine + 0.0550478 L-Tryptophan + 0.133541 L-Tyrosine + 0.0968419 Undecaprenyl-diphospho-N-acetylmuramoyl-(N-acetylglucosamine)-L-ala-D-glu-meso-2,6-diaminopimeloyl-D-ala-D-ala + 0.139553 UTP + 0.409798 L-Valine + 0.000330231 Zinc => 52.2462 ADP + 52.2462 H+ + 52.242 Phosphate + 0.749462 Diphosphate | cytosol | - | - | -
Glutathione peroxidase | Oxidized glutathione + 2 H2O <=> 2 Reduced glutathione + Hydrogen peroxide | extracellular space | - | WP_015706973.1 | -
2-hydroxyhepta-2,4-diene-1,7-dioate isomerase | 2-Hydroxyhepta-2-4-dienedioate <=> 2-Oxohept-3-ene-1,7-dioate | cytosol | - | - | -
Acetohydroxy acid isomeroreductase | (S)-2-Acetolactate + H+ + NADPH => (R)-2,3-Dihydroxy-3-methylbutanoate + NADP+ | cytosol | 1.1.1.86 | WP_015709078.1 | -
Nicotinate phosphoribosyltransferase | Nicotinate D-ribonucleotide + Diphosphate <=> H+ + Nicotinate + 5-Phospho-alpha-D-ribose 1-diphosphate | cytosol | - | WP_015706802.1 | -
Nitrogenase | 16 ATP + 16 H2O + 4 Ferredoxin (reduced form 4:2) + Nitrogen => 16 ADP + 6 H+ + H2 + 2 Ammonium + 16 Phosphate + 4 Ferredoxin (oxidized form 4:2) | cytosol | - | (WP_015706236.1 and WP_015707357.1 and WP_041611035.1) or (WP_015706236.1 and WP_041610942.1 and WP_041611035.1) or (WP_015707357.1 and WP_015707358.1 and WP_041611035.1) or (WP_015707358.1 and WP_041610942.1 and WP_041611035.1) | -
OP4ENH3 | H2O + 2-Oxopent-4-enoate => 4-Hydroxy-2-oxopentanoate | cytosol | 4.2.1.80 | WP_015708763.1 | -
HOPNTAL3 | 4-Hydroxy-2-oxopentanoate => Acetaldehyde + Pyruvate | cytosol | 4.1.3.39 | WP_015708761.1 | -
L-alanine dehydrogenase | H+ + NADH + Ammonium + Pyruvate => L-Alanine + H2O + NAD+ | cytosol | 1.4.1.1 | WP_015706733.1 | -
Phosphoglycerate kinase | 3-Phospho-D-glyceroyl phosphate + ADP <=> 3-Phospho-D-glycerate + ATP | cytosol | - | WP_015707755.1 | -
Phosphoglycerate mutase | 3-Phospho-D-glycerate <=> D-Glycerate 2-phosphate | cytosol | 5.4.2.12 | WP_015707299.1 or WP_015707773.1 | -
Sulfite reductase (ferredoxin dependent) | 8 H+ + Sulfite + 3 Ferredoxin (reduced form 4:2) => 3 H2O + Hydrogen sulfide + 3 Ferredoxin (oxidized form 4:2) | cytosol | - | - | -
Xylose isomerase | D-Fructose => D-Glucose | cytosol | 5.3.1.5 | WP_015707713.1 | -
Cysteine lyase (nadph) | L-Cysteine + H+ + NADPH => L-Alanine + Hydrogen sulfide + NADP+ | cytosol | - | WP_015707177.1 | -
Cystathionine g lyase | H2O + L Cystathionine => 2-Oxobutanoate + L-Cysteine + Ammonium | cytosol | - | WP_015709398.1 | -
O succinylhomoserine lyase  L cysteine | L-Cysteine + O-Succinyl-L-homoserine => H+ + Succinate + L Cystathionine | cytosol | - | WP_015709397.1 | -
Cystathionine b lyase | H2O + L Cystathionine => L-Homocysteine + Ammonium + Pyruvate | cytosol | - | WP_015709398.1 | -

Genes: WP_015706733.1, WP_015707177.1, WP_015706614.1, WP_015709398.1, WP_015708888.1, WP_015706973.1, WP_015708761.1, WP_015709078.1, WP_015706802.1, WP_015706236.1, WP_015707357.1, WP_041611035.1, WP_041610942.1, WP_015707358.1, WP_015708763.1, WP_015707755.1, WP_015707299.1, WP_015707773.1, WP_015709397.1, WP_015707713.1